Pathway: Fatty acid biosynthesis - Macrosteles quadrilineatus (aster leafhopper)
KEGG pathway mqu00061
Organism: Macrosteles quadrilineatus (aster leafhopper) (Eukaryotes > Animals > Insects > other Insecta)
Genes are placed on KEGG's reference pathway by orthology. The organism may not use every step.
Class: Metabolism > Lipid metabolism

Fatty acid biosynthesis, elongation (module M00083, complete in this genome):
Step 1: Acetyl-[acyl-carrier protein] + Malonyl-[acyl-carrier protein] => Acetoacetyl-[acp]. Acetyl-[acyl-carrier protein] + Malonyl-[acyl-carrier protein] <=> Acetoacetyl-[acp] + CO2 + Acyl-carrier protein (R04355, EC 2.3.1.179, 2.3.1.85). Catalysed by fatty acid synthase, animal type: 128997761, 128997794, 128998038, 129002846, 129003878; 3-oxoacyl-[acyl-carrier-protein] synthase II: 128986241, 129004943.
Step 2: Acetoacetyl-[acp] <=> (3R)-3-Hydroxybutanoyl-[acyl-carrier protein]. (3R)-3-Hydroxybutanoyl-[acyl-carrier protein] + NADP+ <=> Acetoacetyl-[acp] + NADPH + H+ (R04533, EC 2.3.1.85). Catalysed by fatty acid synthase, animal type: 128997761, 128997794, 128998038, 129002846, 129003878.
Step 3: (3R)-3-Hydroxybutanoyl-[acyl-carrier protein] <=> But-2-enoyl-[acyl-carrier protein]. (3R)-3-Hydroxybutanoyl-[acyl-carrier protein] <=> But-2-enoyl-[acyl-carrier protein] + H2O (R04428, EC 2.3.1.85, 4.2.1.-). Catalysed by fatty acid synthase, animal type: 128997761, 128997794, 128998038, 129002846, 129003878; 3-hydroxyacyl-thioester dehydratase, animal type: 128989252.
Step 4: But-2-enoyl-[acyl-carrier protein] <=> Butyryl-[acp]. Butyryl-[acp] + NADP+ <=> But-2-enoyl-[acyl-carrier protein] + NADPH + H+ (R04430, EC 2.3.1.85, 1.3.1.-). Catalysed by fatty acid synthase, animal type: 128997761, 128997794, 128998038, 129002846, 129003878; mitochondrial enoyl-[acyl-carrier protein] reductase / trans-2-enoyl-CoA reductase: 128990210, 128990268, 129005947.
Step 5: Butyryl-[acp] + Malonyl-[acyl-carrier protein] => 3-Oxohexanoyl-[acp]. Butyryl-[acp] + Malonyl-[acyl-carrier protein] <=> 3-Oxohexanoyl-[acp] + CO2 + Acyl-carrier protein (R04952, EC 2.3.1.179, 2.3.1.85). Catalysed by fatty acid synthase, animal type: 128997761, 128997794, 128998038, 129002846, 129003878; 3-oxoacyl-[acyl-carrier-protein] synthase II: 128986241, 129004943.
Step 6: 3-Oxohexanoyl-[acp] <=> (3R)-3-Hydroxyhexanoyl-[acyl-carrier protein]. (3R)-3-Hydroxyhexanoyl-[acyl-carrier protein] + NADP+ <=> 3-Oxohexanoyl-[acp] + NADPH + H+ (R04953, EC 2.3.1.85). Catalysed by fatty acid synthase, animal type: 128997761, 128997794, 128998038, 129002846, 129003878.
Step 7: (3R)-3-Hydroxyhexanoyl-[acyl-carrier protein] <=> trans-Hex-2-enoyl-[acp]. (3R)-3-Hydroxyhexanoyl-[acyl-carrier protein] <=> trans-Hex-2-enoyl-[acp] + H2O (R04954, EC 2.3.1.85, 4.2.1.-). Catalysed by fatty acid synthase, animal type: 128997761, 128997794, 128998038, 129002846, 129003878; 3-hydroxyacyl-thioester dehydratase, animal type: 128989252.
Step 8: trans-Hex-2-enoyl-[acp] <=> Hexanoyl-[acp]. Hexanoyl-[acp] + NADP+ <=> trans-Hex-2-enoyl-[acp] + NADPH + H+ (R04956, EC 2.3.1.85, 1.3.1.-). Catalysed by fatty acid synthase, animal type: 128997761, 128997794, 128998038, 129002846, 129003878; mitochondrial enoyl-[acyl-carrier protein] reductase / trans-2-enoyl-CoA reductase: 128990210, 128990268, 129005947.
Step 9: Hexanoyl-[acp] + Malonyl-[acyl-carrier protein] => 3-Oxooctanoyl-[acp]. Hexanoyl-[acp] + Malonyl-[acyl-carrier protein] <=> 3-Oxooctanoyl-[acp] + CO2 + Acyl-carrier protein (R04957, EC 2.3.1.179, 2.3.1.85). Catalysed by fatty acid synthase, animal type: 128997761, 128997794, 128998038, 129002846, 129003878; 3-oxoacyl-[acyl-carrier-protein] synthase II: 128986241, 129004943.
Step 10: 3-Oxooctanoyl-[acp] <=> (3R)-3-Hydroxyoctanoyl-[acyl-carrier protein]. (3R)-3-Hydroxyoctanoyl-[acyl-carrier protein] + NADP+ <=> 3-Oxooctanoyl-[acp] + NADPH + H+ (R04536, EC 2.3.1.85). Catalysed by fatty acid synthase, animal type: 128997761, 128997794, 128998038, 129002846, 129003878.
Step 11: (3R)-3-Hydroxyoctanoyl-[acyl-carrier protein] <=> trans-Oct-2-enoyl-[acp]. (3R)-3-Hydroxyoctanoyl-[acyl-carrier protein] <=> trans-Oct-2-enoyl-[acp] + H2O (R04537, EC 2.3.1.85, 4.2.1.-). Catalysed by fatty acid synthase, animal type: 128997761, 128997794, 128998038, 129002846, 129003878; 3-hydroxyacyl-thioester dehydratase, animal type: 128989252.
Step 12: trans-Oct-2-enoyl-[acp] <=> Octanoyl-[acp]. Octanoyl-[acp] + NADP+ <=> trans-Oct-2-enoyl-[acp] + NADPH + H+ (R04959, EC 2.3.1.85, 1.3.1.-). Catalysed by fatty acid synthase, animal type: 128997761, 128997794, 128998038, 129002846, 129003878; mitochondrial enoyl-[acyl-carrier protein] reductase / trans-2-enoyl-CoA reductase: 128990210, 128990268, 129005947.
Step 13: Octanoyl-[acp] + Malonyl-[acyl-carrier protein] => 3-Oxodecanoyl-[acp]. Octanoyl-[acp] + Malonyl-[acyl-carrier protein] <=> 3-Oxodecanoyl-[acp] + CO2 + Acyl-carrier protein (R04960, EC 2.3.1.179, 2.3.1.85). Catalysed by fatty acid synthase, animal type: 128997761, 128997794, 128998038, 129002846, 129003878; 3-oxoacyl-[acyl-carrier-protein] synthase II: 128986241, 129004943.
Step 14: 3-Oxodecanoyl-[acp] <=> (3R)-3-Hydroxydecanoyl-[acyl-carrier protein]. (3R)-3-Hydroxydecanoyl-[acyl-carrier protein] + NADP+ <=> 3-Oxodecanoyl-[acp] + NADPH (R04534, EC 2.3.1.85). Catalysed by fatty acid synthase, animal type: 128997761, 128997794, 128998038, 129002846, 129003878.
Step 15: (3R)-3-Hydroxydecanoyl-[acyl-carrier protein] <=> trans-Dec-2-enoyl-[acp]. (3R)-3-Hydroxydecanoyl-[acyl-carrier protein] <=> trans-Dec-2-enoyl-[acp] + H2O (R04535, EC 2.3.1.85, 4.2.1.-). Catalysed by fatty acid synthase, animal type: 128997761, 128997794, 128998038, 129002846, 129003878; 3-hydroxyacyl-thioester dehydratase, animal type: 128989252.
Step 16: trans-Dec-2-enoyl-[acp] <=> Decanoyl-[acp]. Decanoyl-[acp] + NADP+ <=> trans-Dec-2-enoyl-[acp] + NADPH + H+ (R04962, EC 2.3.1.85, 1.3.1.-). Catalysed by fatty acid synthase, animal type: 128997761, 128997794, 128998038, 129002846, 129003878; mitochondrial enoyl-[acyl-carrier protein] reductase / trans-2-enoyl-CoA reductase: 128990210, 128990268, 129005947.
Step 17: Decanoyl-[acp] + Malonyl-[acyl-carrier protein] => 3-Oxododecanoyl-[acp]. Decanoyl-[acp] + Malonyl-[acyl-carrier protein] <=> 3-Oxododecanoyl-[acp] + CO2 + Acyl-carrier protein (R04963, EC 2.3.1.179, 2.3.1.85). Catalysed by fatty acid synthase, animal type: 128997761, 128997794, 128998038, 129002846, 129003878; 3-oxoacyl-[acyl-carrier-protein] synthase II: 128986241, 129004943.
Step 18: 3-Oxododecanoyl-[acp] <=> (3R)-3-Hydroxydodecanoyl-[acyl-carrier protein]. (3R)-3-Hydroxydodecanoyl-[acyl-carrier protein] + NADP+ <=> 3-Oxododecanoyl-[acp] + NADPH + H+ (R04964, EC 2.3.1.85). Catalysed by fatty acid synthase, animal type: 128997761, 128997794, 128998038, 129002846, 129003878.
Step 19: (3R)-3-Hydroxydodecanoyl-[acyl-carrier protein] <=> trans-Dodec-2-enoyl-[acp]. (3R)-3-Hydroxydodecanoyl-[acyl-carrier protein] <=> trans-Dodec-2-enoyl-[acp] + H2O (R04965, EC 2.3.1.85, 4.2.1.-). Catalysed by fatty acid synthase, animal type: 128997761, 128997794, 128998038, 129002846, 129003878; 3-hydroxyacyl-thioester dehydratase, animal type: 128989252.
Step 20: trans-Dodec-2-enoyl-[acp] <=> Dodecanoyl-[acyl-carrier protein]. Dodecanoyl-[acyl-carrier protein] + NADP+ <=> trans-Dodec-2-enoyl-[acp] + NADPH + H+ (R04725, EC 2.3.1.85, 1.3.1.-). Catalysed by fatty acid synthase, animal type: 128997761, 128997794, 128998038, 129002846, 129003878; mitochondrial enoyl-[acyl-carrier protein] reductase / trans-2-enoyl-CoA reductase: 128990210, 128990268, 129005947.
Step 21: Dodecanoyl-[acyl-carrier protein] + Malonyl-[acyl-carrier protein] => 3-Oxotetradecanoyl-[acp]. Dodecanoyl-[acyl-carrier protein] + Malonyl-[acyl-carrier protein] <=> 3-Oxotetradecanoyl-[acp] + CO2 + Acyl-carrier protein (R04726, EC 2.3.1.179, 2.3.1.85). Catalysed by fatty acid synthase, animal type: 128997761, 128997794, 128998038, 129002846, 129003878; 3-oxoacyl-[acyl-carrier-protein] synthase II: 128986241, 129004943.
Step 22: 3-Oxotetradecanoyl-[acp] <=> (3R)-3-Hydroxytetradecanoyl-[acyl-carrier protein]. (3R)-3-Hydroxytetradecanoyl-[acyl-carrier protein] + NADP+ <=> 3-Oxotetradecanoyl-[acp] + NADPH + H+ (R04566, EC 2.3.1.85). Catalysed by fatty acid synthase, animal type: 128997761, 128997794, 128998038, 129002846, 129003878.
Step 23: (3R)-3-Hydroxytetradecanoyl-[acyl-carrier protein] <=> trans-Tetradec-2-enoyl-[acp]. (3R)-3-Hydroxytetradecanoyl-[acyl-carrier protein] <=> trans-Tetradec-2-enoyl-[acp] + H2O (R04568, EC 2.3.1.85, 4.2.1.-). Catalysed by fatty acid synthase, animal type: 128997761, 128997794, 128998038, 129002846, 129003878; 3-hydroxyacyl-thioester dehydratase, animal type: 128989252.
Step 24: trans-Tetradec-2-enoyl-[acp] <=> Tetradecanoyl-[acp]. Tetradecanoyl-[acp] + NADP+ <=> trans-Tetradec-2-enoyl-[acp] + NADPH + H+ (R04967, EC 2.3.1.85, 1.3.1.-). Catalysed by fatty acid synthase, animal type: 128997761, 128997794, 128998038, 129002846, 129003878; mitochondrial enoyl-[acyl-carrier protein] reductase / trans-2-enoyl-CoA reductase: 128990210, 128990268, 129005947.
Step 25: Tetradecanoyl-[acp] + Malonyl-[acyl-carrier protein] => 3-Oxohexadecanoyl-[acp]. Tetradecanoyl-[acp] + Malonyl-[acyl-carrier protein] <=> 3-Oxohexadecanoyl-[acp] + CO2 + Acyl-carrier protein (R04968, EC 2.3.1.179, 2.3.1.85). Catalysed by fatty acid synthase, animal type: 128997761, 128997794, 128998038, 129002846, 129003878; 3-oxoacyl-[acyl-carrier-protein] synthase II: 128986241, 129004943.
Step 26: 3-Oxohexadecanoyl-[acp] <=> (3R)-3-Hydroxypalmitoyl-[acyl-carrier protein]. (3R)-3-Hydroxypalmitoyl-[acyl-carrier protein] + NADP+ <=> 3-Oxohexadecanoyl-[acp] + NADPH + H+ (R04543, EC 2.3.1.85). Catalysed by fatty acid synthase, animal type: 128997761, 128997794, 128998038, 129002846, 129003878.
Step 27: (3R)-3-Hydroxypalmitoyl-[acyl-carrier protein] <=> trans-Hexadec-2-enoyl-[acp]. (3R)-3-Hydroxypalmitoyl-[acyl-carrier protein] <=> trans-Hexadec-2-enoyl-[acp] + H2O (R04544, EC 2.3.1.85, 4.2.1.-). Catalysed by fatty acid synthase, animal type: 128997761, 128997794, 128998038, 129002846, 129003878; 3-hydroxyacyl-thioester dehydratase, animal type: 128989252.
Step 28: trans-Hexadec-2-enoyl-[acp] <=> Hexadecanoyl-[acp]. Hexadecanoyl-[acp] + NADP+ <=> trans-Hexadec-2-enoyl-[acp] + NADPH + H+ (R04970, EC 2.3.1.85, 1.3.1.-). Catalysed by fatty acid synthase, animal type: 128997761, 128997794, 128998038, 129002846, 129003878; mitochondrial enoyl-[acyl-carrier protein] reductase / trans-2-enoyl-CoA reductase: 128990210, 128990268, 129005947.

Fatty acid biosynthesis, initiation (module M00082, complete in this genome):
Step 1: Acetyl-CoA <=> Malonyl-CoA. ATP + Acetyl-CoA + HCO3- <=> ADP + Orthophosphate + Malonyl-CoA (R00742, EC 6.4.1.2). Catalysed by acetyl-CoA carboxylase / biotin carboxylase 1: 129005621, 129006003.
Step 2: Malonyl-CoA => Malonyl-[acyl-carrier protein]. Malonyl-CoA + Acyl-carrier protein <=> CoA + Malonyl-[acyl-carrier protein] (R01626, EC 2.3.1.39, 2.3.1.85). Catalysed by [acyl-carrier-protein] S-malonyltransferase: 128994600, 128994604; fatty acid synthase, animal type: 128997761, 128997794, 128998038, 129002846, 129003878.
Step 3: From the substrate of step 1: Acetyl-CoA => Acetyl-[acyl-carrier protein]. Acetyl-CoA + Acyl-carrier protein <=> CoA + Acetyl-[acyl-carrier protein] (R01624, EC 2.3.1.85). Catalysed by fatty acid synthase, animal type: 128997761, 128997794, 128998038, 129002846, 129003878.
Step 4: Acetyl-[acyl-carrier protein] + Malonyl-[acyl-carrier protein] => Acetoacetyl-[acp]. Reaction R04355 (128997761, 128997794, 128998038, 129002846, 129003878, 128986241, 129004943), as in step 1 of module M00083.

Further reactions:
* Hexadecanoic acid => Palmitoyl-CoA. ATP + Hexadecanoic acid + CoA <=> AMP + Palmitoyl-CoA + Diphosphate (R01280, EC 6.2.1.3). Catalysed by long-chain-fatty-acid---CoA ligase: 128988639, Acsl (128999728); long-chain-fatty-acid---CoA ligase: bgm (128997092).
* Acyl-[acyl-carrier protein] + Malonyl-[acyl-carrier protein] => 3-Oxoacyl-[acyl-carrier protein]. Acyl-[acyl-carrier protein] + Malonyl-[acyl-carrier protein] <=> 3-Oxoacyl-[acyl-carrier protein] + CO2 + Acyl-carrier protein (R02768, EC 2.3.1.179). Catalysed by 3-oxoacyl-[acyl-carrier-protein] synthase II: 128986241, 129004943.
* (3R)-3-Hydroxyacyl-[acyl-carrier protein] <=> trans-2,3-Dehydroacyl-[acyl-carrier protein]. (3R)-3-Hydroxyacyl-[acyl-carrier protein] <=> trans-2,3-Dehydroacyl-[acyl-carrier protein] + H2O (R10208, EC 4.2.1.-). Catalysed by 3-hydroxyacyl-thioester dehydratase, animal type: 128989252.
* trans-2,3-Dehydroacyl-[acyl-carrier protein] <=> Acyl-[acyl-carrier protein]. Acyl-[acyl-carrier protein] + NADP+ <=> trans-2,3-Dehydroacyl-[acyl-carrier protein] + NADPH + H+ (R01404, EC 1.3.1.-). Catalysed by fatty acid synthase, animal type: 128997761, 128997794, 128998038, 129002846, 129003878; mitochondrial enoyl-[acyl-carrier protein] reductase / trans-2-enoyl-CoA reductase: 128990210, 128990268, 129005947.
* Hexadecanoyl-[acp] + Malonyl-[acyl-carrier protein] => 3-Oxostearoyl-[acp]. Hexadecanoyl-[acp] + Malonyl-[acyl-carrier protein] <=> 3-Oxostearoyl-[acp] + Acyl-carrier protein + CO2 (R07762, EC 2.3.1.179). Catalysed by 3-oxoacyl-[acyl-carrier-protein] synthase II: 128986241, 129004943.
* Tetradecanoyl-[acp] => Tetradecanoic acid. Tetradecanoyl-[acp] + H2O <=> Acyl-carrier protein + Tetradecanoic acid (R08159, EC 3.1.2.14). Catalysed by fatty acid synthase, animal type: 128997761, 128997794, 128998038, 129002846, 129003878.
* Hexadecanoyl-[acp] => Hexadecanoic acid. Hexadecanoyl-[acp] + H2O <=> Acyl-carrier protein + Hexadecanoic acid (R01706, EC 2.3.1.85). Catalysed by fatty acid synthase, animal type: 128997761, 128997794, 128998038, 129002846, 129003878.
* Malonyl-CoA + Acetyl-CoA => Long-chain fatty acid. Acetyl-CoA + n Malonyl-CoA + 2n NADPH + 2n H+ <=> Long-chain fatty acid + n CO2 + 2n NADP+ + (n+1) CoA + n H2O (R05188, EC 2.3.1.85). Catalysed by fatty acid synthase, animal type: 128997761, 128997794, 128998038, 129002846, 129003878.
* Long-chain fatty acid => Long-chain acyl-CoA. ATP + Long-chain fatty acid + CoA <=> AMP + Diphosphate + Long-chain acyl-CoA (R00390, EC 6.2.1.3). Catalysed by long-chain-fatty-acid---CoA ligase: 128988639, Acsl; long-chain-fatty-acid---CoA ligase: bgm.
* Malonate => Malonyl-CoA. ATP + Malonate + CoA <=> AMP + Diphosphate + Malonyl-CoA (R12300, EC 6.2.1.76, 6.2.1.-). Catalysed by malonyl-CoA/methylmalonyl-CoA synthetase: 128994034, 128995871.

Other genes on the map:
* 129005287: acyl carrier protein, mitochondrial-like isoform X1 [K03955]
* 129005838: acyl carrier protein, mitochondrial-like isoform X1 [K03955]
* 129003176: LOW QUALITY PROTEIN: estradiol 17-beta-dehydrogenase 8-like [K13370; EC 1.1.1.62, 1.1.1.239]
* 129003978: estradiol 17-beta-dehydrogenase 8-like [K13370; EC 1.1.1.62, 1.1.1.239]
* 129004273: estradiol 17-beta-dehydrogenase 8-like [K13370; EC 1.1.1.62, 1.1.1.239]

Modules complete in this genome:
* beta-Oxidation, acyl-CoA synthesis (M00086)
* Fatty acid biosynthesis, initiation (M00082)
* Fatty acid biosynthesis, elongation (M00083)
